EMBL GEMs Methylocapsa palsarum NE2: Oxidative Phosphorylation
Organism: Methylocapsa palsarum NE2
13 reactions and 19 genes.
The model file names no subsystems; reactions are grouped by the subsystem or pathway that their identifiers have in BiGG, VMH, KEGG or MetaCyc, so a group may be only a fragment of its pathway.

1. Cytochrome oxidase bd (ubiquinol-8: 2 protons) (periplasm)
   2 H+ [cytosol] + 0.5 O2 [cytosol] + Ubiquinol-8 [cytosol] => H2O [cytosol] + Ubiquinone-8 [cytosol] + 2 H+ [periplasm]
   Genes: WP_091676109.1 and WP_091677351.1

2. Glycerol-3-phosphate dehydrogenase (ubiquinone-8)
   Glycerol 3-phosphate + Ubiquinone-8 => Dihydroxyacetone phosphate + Ubiquinol-8  (cytosol)
   Genes: WP_091679279.1

3. Glucose dehydrogenase (ubiquinone-8 as acceptor)
   Ubiquinone-8 [cytosol] + D-Glucose [extracellular space] + H2O [extracellular space] => Ubiquinol-8 [cytosol] + D-Gluconate [extracellular space] + H+ [extracellular space]
   Genes: WP_091686371.1

4. Glucose dehydrogenase (ubiquinone-8 as acceptor) (periplasm)
   Ubiquinone-8 [cytosol] + D-Glucose [periplasm] + H2O [periplasm] => Ubiquinol-8 [cytosol] + D-Gluconate [periplasm] + H+ [periplasm]
   Genes: WP_091676281.1 or WP_091686371.1

5. D-lactate dehydrogenase
   D-Lactate + Ubiquinone-8 => Pyruvate + Ubiquinol-8  (cytosol)
   Genes: WP_091686726.1

6. NADPH Quinone Reductase (Ubiquinone-8)
   H+ + NADPH + Ubiquinone-8 => NADP+ + Ubiquinol-8  (cytosol)
   Genes: WP_091682900.1

7. NAD transhydrogenase, EC 1.6.1.3
   NAD+ + NADPH => NADH + NADP+  (cytosol)
   Genes: WP_091681656.1 and WP_091681660.1

8. QRr
   H+ + NADPH + Ubiquinone => NADP+ + Ubiquinol  (cytosol)
   Genes: WP_091684608.1

9. NAD(P) transhydrogenase, EC 1.6.1.1
   NADH [cytosol] + NADP+ [cytosol] + 2 H+ [extracellular space] => 2 H+ [cytosol] + NAD+ [cytosol] + NADPH [cytosol]
   Genes: WP_091681656.1 and WP_091681660.1

10. NAD(P) transhydrogenase (periplasm), EC 1.6.1.1
   NADH [cytosol] + NADP+ [cytosol] + 2 H+ [periplasm] => 2 H+ [cytosol] + NAD+ [cytosol] + NADPH [cytosol]
   Genes: WP_091681656.1 and WP_091681660.1

11. Thioredoxin reductase (NADPH), EC 1.8.1.9
   H+ + NADPH + Oxidized thioredoxin => NADP+ + Reduced thioredoxin  (cytosol)
   Genes: WP_091677261.1 or WP_091680228.1 or WP_091681063.1 or WP_091685682.1 or (WP_091680228.1 and WP_091681063.1) or (WP_091680228.1 and WP_091682172.1)

12. CYO1a
   2 H+ [cytosol] + 2 Ferricytochrome c [cytosol] + Ubiquinol [cytosol] => 2 H+ [extracellular space] + 2 Ferrocytochrome c C42H53FeN8O6S2 [cytosol] + Ubiquinone [cytosol]

13. CYO1b
   0.5 O2 + 2 Ferrocytochrome c C42H53FeN8O6S2 => H2O + 2 Ferricytochrome c  (cytosol)
   Genes: WP_091679407.1 and WP_091679628.1 and WP_091679635.1 and WP_091679638.1

Genes: WP_091679407.1, WP_091679628.1, WP_091679635.1, WP_091679638.1, WP_091676109.1, WP_091677351.1, WP_091679279.1, WP_091686371.1, WP_091676281.1, WP_091686726.1, WP_091682900.1, WP_091681656.1, WP_091681660.1, WP_091684608.1, WP_091677261.1, WP_091680228.1, WP_091681063.1, WP_091685682.1, WP_091682172.1